CTP biosynthesis via de novo pathway in Mycolicibacterium holsaticum

Class: Pyrimidine metabolism. Proteins placed by automatic annotation (unreviewed entries).

Sub-pathway: UDP from UMP (UMPK route)
Step 1 of 1: UMP kinase (EC 2.7.4.22). Genes: pyrH (BHQ17_17940, A0A1E3RGP1)
  UMP + ATP = UDP + ADP [RHEA:24400]

Sub-pathway: CTP from UDP
Step 2 of 2: CTP synthase (glutamine hydrolyzing) (EC 6.3.4.2). Genes: pyrG (BHQ17_20980, A0A1E3R902)
  UTP + L-glutamine + ATP + H2O = CTP + L-glutamate + ADP + phosphate + 2 H(+) [RHEA:26426]
  L-glutamine + H2O = L-glutamate + NH4(+) [RHEA:15889]
  UTP + NH4(+) + ATP = CTP + ADP + phosphate + 2 H(+) [RHEA:16597]
